Organism: Pseudozobellia thermophila. Proteins placed by automatic annotation (unreviewed entries).

Sub-pathway: heme O from protoheme
Step 1 of 1: heme o synthase (EC 2.5.1.141). Genes: ctaB (SAMN04488513_10697, A0A1M6KKD0)
  heme b + (2E,6E)-farnesyl diphosphate + H2O = Fe(II)-heme o + diphosphate [RHEA:28070]

Pathway: heme O biosynthesis (porphyrin-containing compound metabolism) in Pseudozobellia thermophila.
